One subsystem of AGORA2 Prevotella nigrescens F0103, a genome-scale metabolic model of Prevotella nigrescens F0103, version 2.01: 30 reactions and 15 genes.
Reactions are grouped by the subsystem they have in other AGORA2 strains.

- D-Arabinose 5-phosphate + Water + Phosphoenolpyruvate ⇌ 3-Deoxy-D-manno-octulosonate 8-phosphate + hydrogenphosphate in the cytoplasm. 3-deoxy-D-manno-octulosonic-acid 8-phosphate synthease, reversible (EC 2.5.1.55), encoded by HMPREF0662_RS01600.
- Water + 3-Deoxy-D-manno-octulosonate 8-phosphate → 3-Deoxy-D-manno-2-octulosonate + hydrogenphosphate in the cytoplasm. 3-deoxy-manno-octulosonate-8-phosphatase (EC 3.1.3.45), encoded by HMPREF0662_RS11280 or WP_004364764.1.
- CTP + 3-Deoxy-D-manno-2-octulosonate → CMP-3-deoxy-D-manno-octulosonate + Diphosphate in the cytoplasm. 3-deoxy-manno-octulosonate cytidylyltransferase (EC 2.7.7.38), encoded by kdsB or HMPREF0662_RS11295 or HMPREF0662_RS09600.
- CMP-3-deoxy-D-manno-octulosonate + KDO-lipid IV(A) ⇌ CMP + proton + KDO(2)-lipid IV(A) in the cytoplasm. 3-deoxy-D-manno-octulosonic acid transferase (EC 2.4.99.13), encoded by HMPREF0662_RS02710.
- Dodecanoyl-ACP (n-C12:0ACP) + KDO(2)-lipid IV(A) → acyl carrier protein + KDO(2)-lipid IV(A) with laurate in the cytoplasm. Endotoxin Synthesis (lauroyl transferase) (EC 2.3.1.-), encoded by HMPREF0662_RS08275.
- KDO(2)-lipid IV(A) with laurate + Myristoyl-ACP (n-C14:0ACP) → acyl carrier protein + KDO(2)-lipid (A) in the cytoplasm. Endotoxin Synthesis (myristoyl transferase) (EC 2.3.1.-), no gene assigned.
- ADP-L-glycero-D-manno-heptose + KDO(2)-lipid (A) → ADP + proton + heptosyl-kdo2-lipidA in the cytoplasm. heptosyltransferase I (LPS core synthesis) (EC 2.4.1.-), no gene assigned.
- ADP-L-glycero-D-manno-heptose + heptosyl-kdo2-lipidA → ADP + proton + heptosyl-heptosyl-kdo2-lipidA in the cytoplasm. heptosyltransferase II (LPS core synthesis) (EC 2.4.1.-), no gene assigned.
- ATP + heptosyl-heptosyl-kdo2-lipidA → ADP + proton + phospho-heptosyl-heptosyl-kdo2-lipidA in the cytoplasm. LPS heptose kinase I (LPS core synthesis) (EC 2.7.1.166), no gene assigned.
- ADP-L-glycero-D-manno-heptose + phospho-heptosyl-heptosyl-kdo2-lipidA → ADP + proton + heptosyl-phospho-heptosyl-heptosyl-kdo2-lipidA in the cytoplasm. heptosyltransferase III (LPS core synthesis) (EC 2.4.1.-), no gene assigned.
- ATP + heptosyl-phospho-heptosyl-heptosyl-kdo2-lipidA → ADP + proton + phospho-heptosyl-phospho-heptosyl-heptosyl-kdo2-lipidA in the cytoplasm. LPS heptose kinase II (LPS core synthesis) (EC 2.7.1.167), no gene assigned.
- CMP-3-deoxy-D-manno-octulosonate + phospho-heptosyl-phospho-heptosyl-heptosyl-kdo2-lipidA → CMP + proton + kdo-phospho-heptosyl-phospho-heptosyl-heptosyl-kdo2-lipidA in the cytoplasm. 3-deoxy-D-manno-octulosonic acid transferase III (LPS core biosynthesis) (EC 2.4.99.12), no gene assigned.
- dTDP-L-rhamnose + kdo-phospho-heptosyl-phospho-heptosyl-heptosyl-kdo2-lipidA → dTDP + proton + inner core oligosaccharide lipid A (E coli) in the cytoplasm. rhamnosyltransferase I (LPS core biosynthesis) (EC 2.4.1.-), no gene assigned.
- inner core oligosaccharide lipid A (E coli) + UDPglucose → glucosyl-inner core oligosaccharide lipid A + proton + UDP in the cytoplasm. glucosyltransferase I (LPS core synthesis) (EC 2.4.1.-), no gene assigned.
- glucosyl-inner core oligosaccharide lipid A + UDPglucose → galactosyl-glucosyl-inner core oligosaccharide lipid A + proton + UDP in the cytoplasm. galactosyltransferase I (LPS core synthesis) (EC 2.4.1.-), no gene assigned.
- galactosyl-glucosyl-inner core oligosaccharide lipid A + UDPglucose → glucosyl-galactosyl-glucosyl-inner core oligosaccharide lipid A + proton + UDP in the cytoplasm. glucosyltransferase II (LPS core synthesis) (EC 2.4.1.-), no gene assigned.
- glucosyl-galactosyl-glucosyl-inner core oligosaccharide lipid A + UDPglucose → glucosyl-glucosyl-galactosyl-glucosyl-inner core oligosaccharide lipid A + proton + UDP in the cytoplasm. glucosyltransferase III (LPS core synthesis) (EC 2.4.1.-), no gene assigned.
- ADP-L-glycero-D-manno-heptose + glucosyl-glucosyl-galactosyl-glucosyl-inner core oligosaccharide lipid A → ADP + core oligosaccharide lipid A + proton in the cytoplasm. heptosyltransferase IV (LPS core synthesis) (EC 2.4.1.56), no gene assigned.
- CMP-3-deoxy-D-manno-octulosonate + 2,3,23-Tetrakis(beta-hydroxymyristoyl)-D-glucosaminyl-1,6-beta-D-glucosamine 1,4-bisphosphate → CMP + proton + KDO-lipid IV(A) in the cytoplasm. 3-deoxy-D-manno-octulosonic acid transferase (EC 2.4.99.12), encoded by HMPREF0662_RS02710.
- Sedoheptulose 7-phosphate ⇌ D-Glycero-D-manno-heptose 7-phosphate in the cytoplasm. sedoheptulose 7-phosphate isomerase (reversible) (EC 5.3.1.-), no gene assigned.
- ATP + D-Glycero-D-manno-heptose 7-phosphate → ADP + D-Glycero-D-manno-heptose 1,7-bisphosphate + proton in the cytoplasm. D-glycero-D-manno-heptose 7-phosphate kinase (EC 2.7.1.167, 2.7.7.70), no gene assigned.
- D-Glycero-D-manno-heptose 1,7-bisphosphate + Water → D-Glycero-D-manno-heptose 1-phosphate + hydrogenphosphate in the cytoplasm. D-glycero-D-manno-heptose 1,7-bisphosphate phosphatase (EC 3.1.3.82, 3.1.3.83), no gene assigned.
- ATP + D-Glycero-D-manno-heptose 1-phosphate + proton → ADP-D-glycero-D-manno-heptose + Diphosphate in the cytoplasm. D-glycero-D-manno-hepose 1-phosphate adenyltransferase (EC 2.7.1.167, 2.7.7.70), no gene assigned.
- ADP-D-glycero-D-manno-heptose → ADP-L-glycero-D-manno-heptose in the cytoplasm. ADP-D-glycero-D-manno-heptose epimerase (EC 5.1.3.20), no gene assigned.
- dTDP-4-dehydro-6-deoxy-L-mannose(2-) + proton + Nicotinamide adenine dinucleotide phosphate - reduced ⇌ dTDP-L-rhamnose + Nicotinamide adenine dinucleotide phosphate in the cytoplasm. dTDP-4-dehydrorhamnose reductase, reversible (EC 1.1.1.133), encoded by HMPREF0662_RS06925 or HMPREF0662_RS06925.
- Water + UDP-3-O-(3-hydroxytetradecanoyl)-N-acetylglucosamine → Acetate + UDP-3-O-(3-hydroxytetradecanoyl)-D-glucosamine in the cytoplasm. UDP-3-O-acetylglucosamine deacetylase (EC 3.5.1.108), no gene assigned.
- (R)-3-Hydroxytetradecanoyl-[acyl-carrier protein] + UDP-3-O-(3-hydroxytetradecanoyl)-D-glucosamine → acyl carrier protein + proton + UDP-2,3-bis(3-hydroxytetradecanoyl)glucosamine in the cytoplasm. UDP-3-O-(3-hydroxymyristoyl)glucosamine acyltransferase (EC 2.3.1.191), encoded by HMPREF0662_RS05785.
- 2,3-Bis(3-hydroxytetradecanoyl)-beta-D-glucosaminyl 1-phosphate + UDP-2,3-bis(3-hydroxytetradecanoyl)glucosamine → proton + Lipid A Disaccharide + UDP in the cytoplasm. Lipid A disaccaride synthase (EC 2.4.1.182), encoded by WP_004363391.1 or HMPREF0662_RS06485.
- ATP + Lipid A Disaccharide → ADP + proton + 2,3,23-Tetrakis(beta-hydroxymyristoyl)-D-glucosaminyl-1,6-beta-D-glucosamine 1,4-bisphosphate in the cytoplasm. Tetraacyldisaccharide 4kinase (EC 2.7.1.130), encoded by HMPREF0662_RS07790 or lpxK.
- Water + UDP-2,3-bis(3-hydroxytetradecanoyl)glucosamine → 2 proton + 2,3-Bis(3-hydroxytetradecanoyl)-beta-D-glucosaminyl 1-phosphate + UMP in the cytoplasm. UDP-sugar hydrolase (EC 3.6.1.45), encoded by HMPREF0662_RS05030.

Subsystem: Lipopolysaccharide biosynthesis